# Starch and sucrose metabolism - Haloarcula sp. JP-L23
KEGG pathway halj00500
Organism: Haloarcula sp. JP-L23 (Prokaryotes > Archaea > Methanobacteriota > Haloarcula)
Genes are placed on KEGG's reference pathway by orthology. The organism may not use every step.
Class: Metabolism > Carbohydrate metabolism

Reactions:
  D-Glucose 1-phosphate <=> D-Glucose 6-phosphate (R08639, EC 5.4.2.2). Catalysed by phosphomannomutase / phosphoglucomutase: glmM (G9465_03455).
  D-Glucose => D-Glucose 6-phosphate. ATP + D-Glucose <=> ADP + D-Glucose 6-phosphate (R00299, EC 2.7.1.2). Catalysed by glucokinase: G9465_11190.
  D-Glucose 6-phosphate <=> D-Fructose 6-phosphate (R00771, EC 5.3.1.9). Catalysed by glucose-6-phosphate isomerase: G9465_00530.
  Cellobiose => D-Glucose. Cellobiose + H2O <=> 2 D-Glucose (R00306, EC 3.2.1.21). Catalysed by beta-glucosidase: G9465_07960, G9465_13875.
  Cellodextrin => Cellobiose + D-Glucose. Cellodextrin + (n-2) H2O <=> (n-2) D-Glucose + Cellobiose (R02887, EC 3.2.1.21). Catalysed by beta-glucosidase: G9465_07960, G9465_13875.
  Starch => D-Glucose. Starch + H2O <=> D-Glucose + Starch (R01790, EC 3.2.1.3). Catalysed by glucoamylase: G9465_05095, G9465_16565.
  Starch <=> Dextrin + Maltose (R02112, EC 3.2.1.1, 3.2.1.133). Catalysed by alpha-amylase: G9465_08755; cyclomaltodextrinase / maltogenic alpha-amylase / neopullulanase: G9465_05085; maltose alpha-D-glucosyltransferase / alpha-amylase: G9465_07770.
  Maltose => D-Glucose. Maltose + H2O <=> 2 D-Glucose (R00028, EC 3.2.1.20). Catalysed by alpha-glucosidase: G9465_06350.
  Maltose <=> alpha,alpha-Trehalose (R01557, EC 5.4.99.16). Catalysed by maltose alpha-D-glucosyltransferase / alpha-amylase: G9465_07770.
  Dextrin => D-Glucose. Dextrin + H2O <=> D-Glucose + Dextrin (R01791, EC 3.2.1.10, 3.2.1.3). Catalysed by glucoamylase: G9465_05095, G9465_16565; oligo-1,6-glucosidase: G9465_11325, G9465_11330, G9465_11335, G9465_18935, G9465_18940, G9465_20850.
  Cyclomaltodextrin => Maltodextrin. Cyclomaltodextrin + H2O <=> Maltodextrin (R03122, EC 3.2.1.54). Catalysed by cyclomaltodextrinase / maltogenic alpha-amylase / neopullulanase: G9465_05085.
  Maltodextrin => Maltose. Maltodextrin + H2O <=> Maltose (R11262, EC 3.2.1.1, 3.2.1.133). Catalysed by alpha-amylase: G9465_08755; cyclomaltodextrinase / maltogenic alpha-amylase / neopullulanase: G9465_05085; maltose alpha-D-glucosyltransferase / alpha-amylase: G9465_07770.
  Sucrose => D-Glucose + D-Fructose. Sucrose + H2O <=> D-Fructose + D-Glucose (R00801, EC 3.2.1.10, 3.2.1.20, 3.2.1.26). Catalysed by oligo-1,6-glucosidase: G9465_11325, G9465_11330, G9465_11335, G9465_18935, G9465_18940, G9465_20850; alpha-glucosidase: G9465_06350; beta-fructofuranosidase: G9465_15155.
  D-Fructose => D-Fructose 6-phosphate. ATP + D-Fructose <=> ADP + D-Fructose 6-phosphate (R00760, EC 2.7.1.4). Catalysed by fructokinase: G9465_11065.
  Sucrose 6-phosphate => D-Fructose + D-Glucose 6-phosphate. Sucrose 6-phosphate + H2O <=> D-Fructose + D-Glucose 6-phosphate (R03921, EC 3.2.1.26). Catalysed by beta-fructofuranosidase: G9465_15155.
  Isomaltose => D-Glucose. Isomaltose + H2O <=> alpha-D-Glucose + D-Glucose (R01718, EC 3.2.1.10). Catalysed by oligo-1,6-glucosidase: G9465_11325, G9465_11330, G9465_11335, G9465_18935, G9465_18940, G9465_20850.
  Sucrose => Levan + D-Glucose. D-Glucose + Levan <=> Sucrose + Levan (R05140, EC 2.4.1.10). Catalysed by levansucrase: G9465_15150.
  beta-D-Glucoside => D-Glucose. beta-D-Glucoside + H2O <=> D-Glucose + ROH (R03527, EC 3.2.1.21). Catalysed by beta-glucosidase: G9465_07960, G9465_13875.

Compounds on the reference map, across all species:
UDP-glucose; D-Glucose; D-Fructose 6-phosphate; Sucrose; D-Glucose 6-phosphate; D-Fructose; D-Glucose 1-phosphate; Cellobiose; Maltose; Isomaltose; Starch; Dextran; GDP-glucose; ADP-glucose; CDP-glucose; beta-D-Glucose 1-phosphate; alpha,alpha'-Trehalose 6-phosphate; Amylose; Dextrin; Cellulose; beta-D-Glucoside; 1,3-beta-D-Glucan; Cyclomaltodextrin; alpha,alpha-Trehalose; alpha-D-Glucose 1,6-bisphosphate; Levanbiose; Cellodextrin; Maltodextrin; Sucrose 6'-phosphate; Maltose 6'-phosphate; (2,1-beta-D-Fructosyl)n; 6-Phospho-beta-D-glucosyl-(1,4)-D-glucose; 3-Ketosucrose; Levan; 1-alpha-D-[(1->4)-alpha-D-Glucosyl](n-1)-alpha-D-glucopyranoside; Sucrose 6-phosphate; alpha-Maltose 1-phosphate

Related pathways:
  Glycolysis / Gluconeogenesis; Amino sugar and nucleotide sugar metabolism
